External stimuli response > light > UV-A/blue light > cryptochrome-mediated photoperception
Aquilegia oxysepala, MapMan bin assignment (PLAZA 5.0)

Identifier: 26.1.2.1
Parent bin: External stimuli response > light > UV-A/blue light
Child terms with annotated genes: External stimuli response > light > UV-A/blue light > cryptochrome-mediated photoperception > cryptochrome photoreceptor (CRY) (5); External stimuli response > light > UV-A/blue light > cryptochrome-mediated photoperception > transcriptional regulator (CIB) (10); External stimuli response > light > UV-A/blue light > cryptochrome-mediated photoperception > cryptochrome-signalling inhibitor (BIC) (2)

External stimuli response > light > UV-A/blue light > cryptochrome-mediated photoperception > cryptochrome photoreceptor (CRY) (5):
Aqoxy3G04243, Aqoxy5G00243, Aqoxy5G01902, Aqoxy6G00777, Aqoxy7G02771

External stimuli response > light > UV-A/blue light > cryptochrome-mediated photoperception > transcriptional regulator (CIB) (10):
Aqoxy3G00573, Aqoxy3G03191, Aqoxy3G01832, Aqoxy5G01601, Aqoxy3G00268, Aqoxy6G01132, Aqoxy2G03989, Aqoxy3G03778, Aqoxy6G02441, Aqoxy5G03185

External stimuli response > light > UV-A/blue light > cryptochrome-mediated photoperception > cryptochrome-signalling inhibitor (BIC) (2):
Aqoxy1G03907, Aqoxy4G02781
